MapMan bin: Coenzyme metabolism > iron-sulfur cluster assembly machinery > cytosolic CIA system > assembly phase > electron donor complex > component TAH18
Species: Oryza sativa Kitaake
Database: MapMan bin assignment (PLAZA 5.0)
Identifier: 7.11.3.1.1.2
Parent bin: Coenzyme metabolism > iron-sulfur cluster assembly machinery > cytosolic CIA system > assembly phase > electron donor complex

Genes assigned to this bin (1):
- OsKitaake01g314900
